Glyoxylate and dicarboxylate metabolism - Gryllotalpicola protaetiae
KEGG pathway gry00630
Organism: Gryllotalpicola protaetiae (Prokaryotes > Bacteria > Actinomycetota > Gryllotalpicola)
Derived from the reference map by orthology, which does not show that the pathway is active here.
Only part of this genome's gene assignments is listed here.
Class: Metabolism > Carbohydrate metabolism

Glyoxylate cycle (module M00012, partly present)
Step 1: Acetyl-CoA + Oxaloacetate <=> Citrate. Citrate + CoA <=> Acetyl-CoA + H2O + Oxaloacetate (R00351, EC 2.3.3.1). Catalysed by citrate synthase: D7I44_02555, D7I44_02750.
Step 2: Citrate <=> cis-Aconitate. Citrate <=> cis-Aconitate + H2O (R01325, EC 4.2.1.3). Catalysed by aconitate hydratase A / 2-methylisocitrate dehydratase: acnA (D7I44_16745).
Step 3: cis-Aconitate <=> Isocitrate. Isocitrate <=> cis-Aconitate + H2O (R01900, EC 4.2.1.3). Catalysed by aconitate hydratase A / 2-methylisocitrate dehydratase: acnA.
Step 4: Isocitrate => Glyoxylate. Isocitrate <=> Succinate + Glyoxylate (R00479, EC 4.1.3.1). Catalysed by isocitrate/methylisocitrate lyase: aceA (D7I44_01990).
Step 5: Acetyl-CoA + Glyoxylate <=> (S)-Malate. (S)-Malate + CoA <=> Acetyl-CoA + H2O + Glyoxylate (R00472, EC 2.3.3.9). Catalysed by malate synthase: aceB (D7I44_01985), D7I44_11775.
Step 6: (S)-Malate <=> Oxaloacetate. Reaction R00342.

Further reactions
* Acetyl-CoA => Acetoacetyl-CoA. 2 Acetyl-CoA <=> CoA + Acetoacetyl-CoA (R00238, EC 2.3.1.9). Catalysed by acetyl-CoA C-acetyltransferase: D7I44_14625.
* Glyoxylate + L-Glutamate => 2-Oxoglutarate + Glycine. Glycine + 2-Oxoglutarate <=> Glyoxylate + L-Glutamate (R00372, EC 2.6.1.-). Catalysed by 2-aminoadipate transaminase: D7I44_08320.
* Glyoxylate => Glycine. L-Alanine + Glyoxylate <=> Pyruvate + Glycine (R00369, EC 2.6.1.-). Catalysed by 2-aminoadipate transaminase: D7I44_08320.
* Glycine => Ammonia. Glycine + Tetrahydrofolate + NAD+ <=> 5,10-Methylenetetrahydrofolate + Ammonia + CO2 + NADH + H+ (R01221, EC 1.4.1.27). Catalysed by glycine cleavage system P protein (glycine dehydrogenase): gcvP (D7I44_02830); dihydrolipoyl dehydrogenase: lpdA (D7I44_06275), lpdA (D7I44_16845); glycine cleavage system T protein (aminomethyltransferase): gcvT (D7I44_02835).
* D-Glycerate => 2-Phospho-D-glycerate. D-Glycerate + ATP <=> 2-Phospho-D-glycerate + ADP (R08572, EC 2.7.1.165). Catalysed by glycerate 2-kinase: D7I44_11400.
* Acetate => Acetyl-CoA. ATP + Acetate + CoA <=> AMP + Diphosphate + Acetyl-CoA (R00235, EC 6.2.1.1). Catalysed by acetyl-CoA synthetase: acs (D7I44_12090).
* 4-Hydroxy-2-oxoglutarate <=> Pyruvate + Glyoxylate (R00470, EC 4.1.3.42). Catalysed by 2-dehydro-3-deoxyphosphogluconate aldolase / (4S)-4-hydroxy-2-oxoglutarate aldolase: eda (D7I44_08880).
* N-Formylderivatives => Formate. 10-Formyltetrahydrofolate + H2O <=> Formate + Tetrahydrofolate (R00944, EC 3.5.1.10). Catalysed by formyltetrahydrofolate deformylase: purU (D7I44_04695).

Modules complete in this genome
* Glycine cleavage system (M00621)
